Glutamate metabolism in Legionella saoudiensis LH SWC
Subsystem of EMBL GEMs Legionella saoudiensis LH SWC, a genome-scale metabolic model of Legionella saoudiensis LH SWC. It holds 5 reactions and 8 genes.
The model file names no subsystems; reactions are grouped by the subsystem or pathway that their identifiers have in BiGG, VMH, KEGG or MetaCyc, so a group may be only a fragment of its pathway.

- L-Glutamine + H2O → L-Glutamate + Ammonium in the periplasm. Glutaminase (EC 6.3.5.5), encoded by WP_058534076.1 or WP_078061513.1.
- ATP + L-Glutamate + Ammonium → ADP + L-Glutamine + H+ + Phosphate in the cytosol. Glutamine synthetase (EC 6.3.1.2), encoded by WP_058535323.1.
- L-Glutamine + H2O → L-Glutamate + Ammonium in the cytosol. Glutaminase (EC 6.3.5.5), encoded by WP_058535148.1 or WP_058535889.1 or WP_078061513.1 or WP_078061589.1.
- L-Glutamate + H+ → 4-Aminobutanoate + CO2 in the cytosol. Glutamate Decarboxylase (EC 4.1.1.15), encoded by WP_058534212.1.
- L-Glutamate + H2O + NAD+ → 2-Oxoglutarate + H+ + NADH + Ammonium in the cytosol. Glutamate dehydrogenase  NAD (EC 1.4.1.4), encoded by WP_058534987.1.